2-deoxy-D-ribose 1-phosphate degradation in Winogradskyella ouciana

Class: Carbohydrate degradation. Proteins placed by automatic annotation (unreviewed entries).

Sub-pathway: D-glyceraldehyde 3-phosphate and acetaldehyde from 2-deoxy-alpha-D-ribose 1-phosphate
Step 2 of 2: deoxyribose-phosphate aldolase (EC 4.1.2.4). Genes: deoC (F1003_00370, A0A7K1G8A5)
  2-deoxy-D-ribose 5-phosphate = D-glyceraldehyde 3-phosphate + acetaldehyde [RHEA:12821]
